Regulon: Seita.5G419200 targets
Species: Setaria italica
Database: PlantRegMap
Method: promoter motif matches that lie in conserved elements or pass the FunTFBS conservation filter

Targets with a functional binding site (FunTFBS) (2):
Seita.3G149800, Seita.1G060900

Targets with a motif in a conserved element (28):
Seita.1G048500, Seita.1G249800, Seita.1G276600, Seita.2G294400, Seita.2G298600, Seita.3G067400, Seita.3G166400, Seita.3G209600, Seita.3G379600, Seita.4G009600, Seita.4G174300, Seita.5G044100, Seita.5G092000, Seita.6G100700, Seita.6G221500, Seita.6G227500, Seita.6G243700, Seita.7G091900, Seita.7G221100, Seita.7G324600, Seita.8G036900, Seita.8G050600, Seita.9G021300, Seita.9G057500, Seita.9G471900,
Seita.9G492500, Seita.J008400, Seita.J016300
